MapMan bin: Protein homeostasis > protein repair > protein-L-isoaspartate methyltransferase
Species: Erigeron canadensis
Database: MapMan bin assignment (PLAZA 5.0)
Identifier: 19.5.1
Parent bin: Protein homeostasis > protein repair

Genes assigned to this bin (1):
- ECA232G0550
